DUMP biosynthesis in Buchnera aphidicola (Brachycaudus cardui)

Class: Pyrimidine metabolism. Proteins placed by automatic annotation (unreviewed entries).

Sub-pathway: dUMP from dCTP (dUTP route)
Step 1 of 2: dCTP deaminase (EC 3.5.4.13). Genes: dcd (D9V67_00550, A0A4D6XTZ1)
  dCTP + H2O + H(+) = dUTP + NH4(+) [RHEA:22680]
Step 2 of 2: dUTP diphosphatase (EC 3.6.1.23). Genes: dut (D9V67_02880, A0A4D6XXQ1)
  dUTP + H2O = dUMP + diphosphate + H(+) [RHEA:10248]
